Pseudomonas nicosulfuronedens S14 (Dengtongchu/Genome-metabolic-model): Histidine metabolism
Organism: Pseudomonas nicosulfuronedens
15 reactions and 19 genes.
The model file names no subsystems; reactions are grouped by the subsystem or pathway that their identifiers have in BiGG, VMH, KEGG or MetaCyc, so a group may be only a fragment of its pathway.

reaction | equation | compartment | EC | gene rule | PMID
1-(5-phosphoribosyl)-5-[(5-phosphoribosylamino)methylideneamino)imidazole-4-carboxamide isomerase | 1-(5-Phosphoribosyl)-5-[(5-phosphoribosylamino)methylideneamino]imidazole-4-carboxamide <-> 5-[(5-phospho-1-deoxyribulos-1-ylamino)methylideneamino]-1-(5-phosphoribosyl)imidazole-4-carboxamide | cytosol | 5.3.1.16 | - | -
Imidazole-glycerol-3-phosphate synthase | L-Glutamine + 5-[(5-phospho-1-deoxyribulos-1-ylamino)methylideneamino]-1-(5-phosphoribosyl)imidazole-4-carboxamide -> 5-Amino-1-(5-Phospho-D-ribosyl)imidazole-4-carboxamide + D-erythro-1-(Imidazol-4-yl)glycerol 3-phosphate + L-Glutamate + H+ | cytosol | 2.4.2.-, 4.1.3.- | NODE_3_length_709285_cov_42_703173_252 and NODE_3_length_709285_cov_42_703173_255 | -
Imidazoleglycerol-phosphate dehydratase | D-erythro-1-(Imidazol-4-yl)glycerol 3-phosphate -> H2O + 3-(Imidazol-4-yl)-2-oxopropyl phosphate | cytosol | 4.2.1.19 | NODE_3_length_709285_cov_42_703173_251 | -
Histidinol-phosphate transaminase | L-Glutamate + 3-(Imidazol-4-yl)-2-oxopropyl phosphate -> 2-Oxoglutarate + L-Histidinol phosphate | cytosol | 2.6.1.9 | NODE_1_length_875225_cov_42_562440_138 | -
Histidinol-phosphatase | H2O + L-Histidinol phosphate -> L-Histidinol + Phosphate | cytosol | 3.1.3.15 | NODE_2_length_738414_cov_42_341736_494 | -
Histidinol dehydrogenase, cytosol | H2O + L-Histidinol + 2 Nicotinamide adenine dinucleotide -> 3 H+ + L-Histidine + 2 Nicotinamide adenine dinucleotide - reduced | cytosol | 1.1.1.23 | NODE_1_length_875225_cov_42_562440_137 | -
Histidase r | L-Histidine -> Ammonium + Urocanate | cytosol | 4.3.1.3 | NODE_3_length_709285_cov_42_703173_284 or NODE_3_length_709285_cov_42_703173_290 | -
Urocanase | H2O + Urocanate -> 4-Imidazolone-5-propanoate | cytosol | 4.2.1.49 | NODE_3_length_709285_cov_42_703173_285 or NODE_6_length_421835_cov_42_250197_330 | -
Imidazolonepropionase | 4-Imidazolone-5-propanoate + H2O -> N-Formimidoyl-L-glutamate | cytosol | 3.5.2.7 | NODE_1_length_875225_cov_42_562440_433 or NODE_3_length_709285_cov_42_703173_291 or NODE_4_length_586607_cov_42_502454_362 | -
N formimino L glutamate inimohydrolase | N-Formimidoyl-L-glutamate + H2O + H+ -> N-Formyl-L-glutamate + Ammonium | cytosol | - | NODE_3_length_709285_cov_42_703173_281 | -
N Formyl L glutamate amidohydrolase | N-Formyl-L-glutamate + H2O -> Formate + L-Glutamate + H+ | cytosol | - | NODE_3_length_709285_cov_42_703173_292 | -
Histidinol dehydrogenase | H2O + L-Histidinol + 2 Nicotinamide adenine dinucleotide -> 3 H+ + L-Histidine + 2 Nicotinamide adenine dinucleotide - reduced | cytosol | 1.1.1.23 | NODE_1_length_875225_cov_42_562440_137 | -
Phosphoribosylpyrophosphate synthetase | ATP + Alpha-D-Ribose 5-phosphate <-> AMP + H+ + 5-Phospho-alpha-D-ribose 1-diphosphate | cytosol | 2.7.6.1 | NODE_7_length_319755_cov_42_282197_286 | -
ATP phosphoribosyltransferase | ATP + 5-Phospho-alpha-D-ribose 1-diphosphate -> Diphosphate + 1-(5-Phosphoribosyl)-ATP | cytosol | 2.4.2.17 | NODE_1_length_875225_cov_42_562440_136 and NODE_3_length_709285_cov_42_703173_441 | -
Phosphoribosyl-ATP pyrophosphatase | H2O + 1-(5-Phosphoribosyl)-ATP -> H+ + Diphosphate + 1-(5-Phosphoribosyl)-AMP | cytosol | 3.6.1.31 | NODE_2_length_738414_cov_42_341736_132 | -